DUMP biosynthesis in Halopseudomonas bauzanensis

Class: Pyrimidine metabolism. Proteins placed by automatic annotation (unreviewed entries).

Sub-pathway: dUMP from dCTP (dUTP route)
Step 1 of 2: dCTP deaminase (EC 3.5.4.13). Genes: dcd (SAMN04487855_0472, A0A031M088)
  dCTP + H2O + H(+) = dUTP + NH4(+) [RHEA:22680]
Step 2 of 2: dUTP diphosphatase (EC 3.6.1.23). Genes: dut (SAMN04487855_1830, A0A1H9SCV0)
  dUTP + H2O = dUMP + diphosphate + H(+) [RHEA:10248]
